Organism: Glycine max
Source: MapMan bin assignment (PLAZA 5.0)

Genes assigned to this bin (1):
- LOC100787607 (mitochondrial arginine transporter BAC1)

MapMan bin: Amino acid metabolism > biosynthesis > glutamate family > arginine and ornithine transporter
Identifier: 4.1.1.3
Parent bin: Amino acid metabolism > biosynthesis > glutamate family
